Riboflavin metabolism - Arenibacter antarcticus
KEGG pathway aanr00740
Organism: Arenibacter antarcticus (Prokaryotes > Bacteria > Bacteroidota > Arenibacter)
The steps and any description are KEGG's general ones. This genome's genes are matched to them by orthology.
Only part of this genome's gene assignments is listed here.
Class: Metabolism > Metabolism of cofactors and vitamins

[Riboflavin biosynthesis, plants and bacteria, GTP => riboflavin/FMN/FAD (module M00125, partly present)]
Step 1: GTP => 2,5-Diamino-6-(5-phospho-D-ribosylamino)pyrimidin-4(3H)-one. GTP + 4 H2O <=> Formate + 2,5-Diamino-6-(5-phospho-D-ribosylamino)pyrimidin-4(3H)-one + 2 Orthophosphate (R00425, EC 3.5.4.25). Catalysed by 3,4-dihydroxy 2-butanone 4-phosphate synthase / GTP cyclohydrolase II: ribBA (KCTC52924_03400).
Step 2: 2,5-Diamino-6-(5-phospho-D-ribosylamino)pyrimidin-4(3H)-one => 5-Amino-6-(5'-phosphoribosylamino)uracil. 2,5-Diamino-6-(5-phospho-D-ribosylamino)pyrimidin-4(3H)-one + H2O <=> 5-Amino-6-(5'-phosphoribosylamino)uracil + Ammonia (R03459, EC 3.5.4.26). Catalysed by diaminohydroxyphosphoribosylaminopyrimidine deaminase / 5-amino-6-(5-phosphoribosylamino)uracil reductase: ribD_2 (KCTC52924_03966).
Step 3: 5-Amino-6-(5'-phosphoribosylamino)uracil => 5-Amino-6-(5'-phospho-D-ribitylamino)uracil. 5-Amino-6-(5'-phospho-D-ribitylamino)uracil + NADP+ <=> 5-Amino-6-(5'-phosphoribosylamino)uracil + NADPH + H+ (R03458, EC 1.1.1.193). Catalysed by diaminohydroxyphosphoribosylaminopyrimidine deaminase / 5-amino-6-(5-phosphoribosylamino)uracil reductase: ribD_2.
Step 4: 5-Amino-6-(5'-phospho-D-ribitylamino)uracil => 5-Amino-6-(1-D-ribitylamino)uracil. Reaction R07280.
Step 5: New starting compound: D-Ribulose 5-phosphate => L-3,4-Dihydroxybutan-2-one 4-phosphate. D-Ribulose 5-phosphate <=> L-3,4-Dihydroxybutan-2-one 4-phosphate + Formate (R07281, EC 4.1.99.12). Catalysed by 3,4-dihydroxy 2-butanone 4-phosphate synthase / GTP cyclohydrolase II: ribBA.
Step 6: 5-Amino-6-(1-D-ribitylamino)uracil + L-3,4-Dihydroxybutan-2-one 4-phosphate => 6,7-Dimethyl-8-(D-ribityl)lumazine. 5-Amino-6-(1-D-ribitylamino)uracil + L-3,4-Dihydroxybutan-2-one 4-phosphate <=> 6,7-Dimethyl-8-(D-ribityl)lumazine + 2 H2O + Orthophosphate (R04457, EC 2.5.1.78). Catalysed by 6,7-dimethyl-8-ribityllumazine synthase: ribH (KCTC52924_00242).
Step 7: 6,7-Dimethyl-8-(D-ribityl)lumazine => Riboflavin. 2 6,7-Dimethyl-8-(D-ribityl)lumazine <=> Riboflavin + 5-Amino-6-(1-D-ribitylamino)uracil (R00066, EC 2.5.1.9). Catalysed by riboflavin synthase: ribE (KCTC52924_01437).
Step 8: Riboflavin => FMN. Reaction R00549.
Step 9: FMN => FAD. Reaction R00161.
